Gut microbiome atlas model msp_0523: D-Glutamine and D-glutamate metabolism
Organism: unclassified Alistipes (metagenomic species pangenome msp_0523)
4 reactions.
The model file names no subsystems; reactions are grouped by the subsystem or pathway that their identifiers have in BiGG, VMH, KEGG or MetaCyc, so a group may be only a fragment of its pathway.

reaction | equation | compartment | EC | gene rule | PMID
rxn00193: L-Glutamate racemase | L-Glutamate <=> D-Glutamate | cytosol | 5.1.1.3 | - | -
rxn02008: UDP-N-acetylmuramoyl-L-alanine:D-glutamate ligase(ADP-forming) | ATP + D-Glutamate + UDP-N-acetylmuramoyl-L-alanine => ADP + Phosphate + H+ + UDP-N-acetylmuramoyl-L-alanyl-D-glutamate | cytosol | 6.3.2.9 | - | -
rxn01153: D-Glutamine amidohydrolase | H2O + D-Glutamine => NH3 + D-Glutamate | cytosol | 3.5.1.2, 3.5.1.35, 3.5.1.38 | - | -
rxn02286: UDP-N-acetylmuramate:L-alanine ligase (ADP-forming) | ATP + L-Alanine + UDP-MurNAc => ADP + Phosphate + H+ + UDP-N-acetylmuramoyl-L-alanine | cytosol | 6.3.2.8 | - | -